Organism: Arabidopsis thaliana
Source: MapMan bin assignment (PLAZA 5.0)

Putrescine biosynthesis (4):
- ADC2 (arginine decarboxylase 2)
- EMB1873 (porphyromonas-type peptidyl-arginine deiminase family protein)
- ADC1 (arginine decarboxylase 1)
- NLP1 (nitrilase-like protein 1)

Spermidine biosynthesis (8):
- SPDS2 (spermidine synthase 2)
- SAMDC (S-adenosylmethionine decarboxylase)
- AT3G25570 (Adenosylmethionine decarboxylase family protein)
- AT3G17717 (S-adenosylmethionine decarboxylase proenzyme)
- AT5G15950 (Adenosylmethionine decarboxylase family protein)
- SPDS3 (spermidine synthase 3)
- BUD2 (Adenosylmethionine decarboxylase family protein)
- ACL5 (S-adenosyl-L-methionine-dependent methyltransferases superfamily protein)

Conjugation (7):
AT3G47170, AT5G07080, SHT, NATA1, SDT, AT2G39020, AT2G25150

Degradation (13):
- AO1
- AT1G31670 (Copper amine oxidase family protein)
- AT1G31690 (Copper amine oxidase family protein)
- AT1G31710 (Copper amine oxidase family protein)
- AT3G43670 (Copper amine oxidase family protein)
- AT4G12280 (copper amine oxidase family protein)
- AT4G12290 (Copper amine oxidase family protein)
- CuAO1 (Copper amine oxidase family protein)
- PAO1
- PAO2
- PAO3
- PAO4
- PAO5

MapMan bin: Polyamine metabolism
Identifier: 8
Child terms with annotated genes: Polyamine metabolism > putrescine biosynthesis (4); Polyamine metabolism > spermidine biosynthesis (8); Polyamine metabolism > polyamine conjugation (7); Polyamine metabolism > polyamine degradation (13)
